EMBL GEMs Lacunisphaera limnophila IG16b: Tyrosine metabolism
Organism: Lacunisphaera limnophila IG16b
3 reactions and 2 genes.
The model file names no subsystems; reactions are grouped by the subsystem or pathway that their identifiers have in BiGG, VMH, KEGG or MetaCyc, so a group may be only a fragment of its pathway.

reaction | equation | compartment | EC | gene rule | PMID
4 carboxy 2 hydroxymuconate 6 semialdehyde dehydrogenase | H2O + Nicotinamide adenine dinucleotide + 2-Hydroxy-5-carboxymethylmuconate-Semialdehyde → 2 H+ + Nicotinamide adenine dinucleotide - reduced + 5-Carboxymethyl-2-hydroxymuconate | cytosol | 1.2.1.60 | - | -
2-hydroxyhepta-2,4-diene-1,7-dioate isomerase | 2-Hydroxyhepta-2-4-dienedioate ⇌ 2-Oxohept-3-ene-1,7-dioate | cytosol | - | WP_069961547.1 | -
2-oxo-hept-3-ene-1,7-dioate hydratase | H2O + 2-Oxohept-3-ene-1,7-dioate → 2,4-Dihydroxyhept-2-enedioate | cytosol | 4.2.1.- | WP_083270412.1 | -

Genes: WP_069961547.1, WP_083270412.1